Organism: Streptococcus salivarius K12. Proteins placed by automatic annotation (unreviewed entries).

Member: acyl phosphate:glycerol-3-phosphate acyltransferase (EC 2.3.1.275). Genes: plsY (RSSL_01638, J7TX59)
  an acyl phosphate + sn-glycerol 3-phosphate = a 1-acyl-sn-glycero-3-phosphate + phosphate [RHEA:34075]
Member: phosphate acyltransferase (EC 2.3.1.274). Genes: plsX (RSSL_00302, J7TVJ3)
  a fatty acyl-[ACP] + phosphate = an acyl phosphate + holo-[ACP] [RHEA:42292]

Pathway: phospholipid metabolism (lipid metabolism) in Streptococcus salivarius K12.
